Organism: Spirodela polyrhiza
Source: MapMan bin assignment (PLAZA 5.0)

Genes assigned to this bin (1):
- Spipo4G0022800

MapMan bin: Protein biosynthesis > aminoacyl-tRNA synthetase activities > glutamyl-tRNA-dependent amidotransferase complex > component GatA
Identifier: 17.2.8.1
Parent bin: Protein biosynthesis > aminoacyl-tRNA synthetase activities > glutamyl-tRNA-dependent amidotransferase complex
